A KEGG organism pathway
Organism: Billgrantia antri (Prokaryotes > Bacteria > other Gammaproteobacteria > Billgrantia)
Projected from a reference pathway through KEGG orthologs, so not all of it need apply to this organism.

Genes:
* HNO53_02170: DHH family phosphoesterase [K07462; EC 3.1.-.-]
* HNO53_05100: single-stranded DNA-binding protein [K03111]
* ssb (HNO53_18510): single-stranded DNA-binding protein [K03111]
* recF (HNO53_00015): DNA replication/repair protein RecF [K03629]
* recO (HNO53_08560): DNA repair protein RecO [K03584]
* recR (HNO53_07955): recombination protein RecR [K06187]
* recA (HNO53_02710): recombinase RecA [K03553]
* polA (HNO53_19640): DNA polymerase I [K02335; EC 2.7.7.7]
* ruvA (HNO53_10050): Holliday junction branch migration protein RuvA [K03550]
* ruvB (HNO53_10055): Holliday junction branch migration DNA helicase RuvB [K03551; EC 5.6.2.4]
* ruvC (HNO53_10045): crossover junction endodeoxyribonuclease RuvC [K01159; EC 3.1.21.10]
* HNO53_05645: transcriptional regulator [K03655; EC 5.6.2.4]
* recG (HNO53_21095): ATP-dependent DNA helicase RecG [K03655; EC 5.6.2.4]
* recB (HNO53_17330): exodeoxyribonuclease V subunit beta [K03582; EC 3.1.11.5]
* recC (HNO53_17285): exodeoxyribonuclease V subunit gamma [K03583; EC 3.1.11.5]
* recD (HNO53_17335): exodeoxyribonuclease V subunit alpha [K03581; EC 3.1.11.5]
* dnaE (HNO53_02470): DNA polymerase III subunit alpha [K02337; EC 2.7.7.7]
* dnaN (HNO53_00010): DNA polymerase III subunit beta [K02338; EC 2.7.7.7]
* dnaX (HNO53_07945): DNA polymerase III subunit gamma/tau [K02343; EC 2.7.7.7]
* HNO53_13295: DNA polymerase III subunit delta [K02340; EC 2.7.7.7]
* HNO53_08305: DNA polymerase III subunit delta' [K02341; EC 2.7.7.7]
* HNO53_04380: 3'-5' exonuclease [K02342; EC 2.7.7.7]
* HNO53_04970: 3'-5' exonuclease [K02342; EC 2.7.7.7]
* dnaQ (HNO53_10445): DNA polymerase III subunit epsilon [K02342; EC 2.7.7.7]
* HNO53_12365: DNA polymerase III subunit epsilon [K02342; EC 2.7.7.7]
* HNO53_18210: DNA polymerase III subunit chi [K02339; EC 2.7.7.7]
* HNO53_02605: primosomal protein N' [K04066; EC 5.6.2.4]

This pathway is Homologous recombination - Billgrantia antri.
KEGG pathway hsv03440
Class: Genetic Information Processing > Replication and repair

Homologous recombination (HR) is essential for the accurate repair of DNA double-strand breaks (DSBs), potentially lethal lesions. HR takes place in the late S-G2 phase of the cell cycle and involves the generation of a single-stranded region of DNA, followed by strand invasion, formation of a Holliday junction, DNA synthesis using the intact strand as a template, branch migration and resolution. It is investigated that RecA/Rad51 family proteins play a central role. The breast cancer susceptibility protein Brca2 and the RecQ helicase BLM (Bloom syndrome mutated) are tumor suppressors that maintain genome integrity, at least in part, through HR.
